luteolin biosynthesis

Organism: Brassica oleracea var. oleracea
Source: Boleracea_oleraceaCyc enzyme list, placed on PMN pathways by enzyme name (computationally predicted pathway/genome database)

Reaction steps:
1. (2S)-naringenin + 2-oxoglutarate + dioxygen => apigenin + succinate + CO2 + H2O + H+ (EC 1.14.11.22; RXN-7686)
   no enzyme is linked to this step in the database
2. (2S)-naringenin + dioxygen + NADPH => apigenin + NADP+ + 2 H2O (EC 1.14.13; RXN-7650)
   no enzyme is linked to this step in the database
3. apigenin + a reduced [NADPH-hemoprotein reductase] + dioxygen => luteolin + an oxidized [NADPH-hemoprotein reductase] + H2O (EC 1.14.14.82; RXN66-587)
   no enzyme is linked to this step in the database
   follows step 1
4. (2S)-naringenin + dioxygen + NADPH => (2S)-eriodictyol + NADP+ + H2O (EC 1.14.14.82; RXN-7652)
   enzyme: flavonoid 3'-monooxygenase, encoded by Bo9g174900, Bo9g174880, Bo8g107290, Bo5g002640, Bo2g080930, Bo4g007070, Bo4g197250, Bo5g017750, Bo5g111220, Bo4g100090, Bo8g097370, Bo6g118390
5. (2S)-eriodictyol + 2-oxoglutarate + dioxygen => luteolin + succinate + CO2 + H2O (EC 1.14.11.22; RXN-7687)
   no enzyme is linked to this step in the database
6. H+ + (2S)-eriodictyol + NADPH + dioxygen => luteolin + NADP+ + 2 H2O (EC 1.14.13; RXN-7653)
   no enzyme is linked to this step in the database
   follows step 4

Genes (12): Bo9g174900, Bo9g174880, Bo8g107290, Bo5g002640, Bo2g080930, Bo4g007070, Bo4g197250, Bo5g017750, Bo5g111220, Bo4g100090, Bo8g097370, Bo6g118390

Identifier: PWY-5060
Pathway class: Flavone Biosynthesis
Linked pathways: (2S)-naringenin -> flavonoid biosynthesis
Evidence in the reference record: experimental
References: PMID 10652133, 3738520, 11130659, 11516175, 16137727, 2221917, 12782296, 11773526

Summary (from the reference record of this pathway):
General background: Flavones such as apigenin and luteolin represent one of the most abundant and important subclasses of the 9000 flavonoids described so far [PMID 10652133]. Flavones belong to the most widespread compounds in plants and have been found in all major land-plant lineages. The biosynthesis of flavones has been studied intensively because of their contribution to unique physiological and developmental processes in plants. Luteolin has a defined role as a signalling molecule involved in the induction and expression of nodulation genes [PMID 3738520]. Flavones in general have been demonstrated to be significantly involved in the evolvement of the preferred attractant for bee pollinators, i.e. blue flower colours which are restricted to the higher developed angiosperm plant families [PMID 11130659]. In addition, flavones possess antioxidative activity [PMID 11516175] frequently employed in the prevention of cancer and coronary heart disease [PMID 16137727]. About the pathway: The oxidation of flavanones to flavones is catalyzed by flavone synthases introducing a double bound between the C atoms 2 and 3 of the C-ring. Interestingly, the biosynthesis of flavone is carried out by two completely different flavone synthases, i.e. flavone synthase I (EC 1.14.11.22) and flavone synthase II. While flavone synthase II (FNS II), a membrane bound cytochrome P450 dependent monooxygenase is found in many plant families the soluble dioxygenase flavone synthase I (FNS I) has only been isolated from members of the Apiacea family to date [PMID 2221917]. FNS I belongs to the family of 2-oxoglutarate-dependent dioxygenases which are involved in many different metabolic processes of plants, bacteria, fungi and animals [PMID 11516175]. Among the five 2-oxoglutarate-dependent enzymes involved in flavonoid biosynthesis (compare flavonol biosynthesis) FNS I is considered highly pathway specific because of its distinct substrate specificity [PMID 12782296]. The flavone synthases I and II catalyze the 2,3-desaturation of the flavanone in one step, i.e. the formation of apigenin from naringnin and luteollin from eriodictyol, respectively (this pathway). Although it had been suggested that FSN I may catalyze a sequential C3 hydroxylation and dehydration a vicinal desaturation without the release of a free intermediate was experimentally verified [PMID 12782296]. The formation of the dihydroxylated B-ring compound luteolin requires an additional hydroxylation step carried out by the cytochrome P450 dependent monooxygenase flavonoid 3'(β)-hydroxylase [PMID 11773526]. The two possible routes leading to luteolin (via eridictyol or apigenin) are displayed in this pathway.
